Pathway: alpha-Linolenic acid metabolism - Francisella tularensis subsp. novicida U112
KEGG pathway ftn00592
Organism: Francisella tularensis subsp. novicida U112 (Prokaryotes > Bacteria > other Gammaproteobacteria > Francisella)
Derived from the reference map by orthology, which does not show that the pathway is active here.
Class: Metabolism > Lipid metabolism

## Reactions
  3-Oxo-OPC8-CoA => OPC6-CoA. OPC6-CoA + Acetyl-CoA <=> CoA + 3-Oxo-OPC8-CoA (R07891, EC 2.3.1.16). Catalysed by acetyl-CoA acyltransferase: fadA (FTN_1439).
  3-Oxo-OPC6-CoA => OPC4-CoA. OPC4-CoA + Acetyl-CoA <=> CoA + 3-Oxo-OPC6-CoA (R07895, EC 2.3.1.16). Catalysed by acetyl-CoA acyltransferase: fadA.
  3-Oxo-OPC4-CoA => (+)-7-Isojasmonic acid CoA. (+)-7-Isojasmonic acid CoA + Acetyl-CoA <=> CoA + 3-Oxo-OPC4-CoA (R07899, EC 2.3.1.16). Catalysed by acetyl-CoA acyltransferase: fadA.
